Gut microbiome atlas model msp_1350: Pentose and glucuronate interconversions
Organism: unclassified Prevotella (metagenomic species pangenome msp_1350)
22 reactions.
The model file names no subsystems; reactions are grouped by the subsystem or pathway that their identifiers have in BiGG, VMH, KEGG or MetaCyc, so a group may be only a fragment of its pathway.

- H2O + NADP + 2,5-Dioxopentanoate => NADPH + 2-Oxoglutarate + 2 H+ in the cytosol. 2,5-dioxopentanoate:NADP+ 5-oxidoreductase (EC 1.2.1.26), no gene assigned.
- H2O + 2 NAD + UDP-glucose => 2 NADH + 3 H+ + UDPglucuronate in the cytosol. UDPglucose:NAD+ oxidoreductase (EC 1.1.1.22), no gene assigned.
- NAD + Xylose <=> NADH + H+ + D-Xylonolactone in the cytosol. D-xylose:NAD+ 1-oxidoreductase (EC 1.1.1.175, 1.1.1.121), no gene assigned.
- NADP + Xylose <=> NADPH + H+ + D-Xylonolactone in the cytosol. D-xylose:NADP+ 1-oxidoreductase (EC 1.1.1.179), no gene assigned.
- Xylose <=> D-Lyxulose in the cytosol. D-Xylose ketol-isomerase (EC 5.3.1.5), no gene assigned.
- ATP + D-Lyxulose => ADP + D-Xylulose5-phosphate in the cytosol. ATP:D-xylulose 5-phosphotransferase (EC 2.7.1.17), no gene assigned.
- L-ribulose-5-phosphate <=> D-Xylulose5-phosphate in the cytosol. L-ribulose-5-phosphate 4-epimerase (EC 5.1.3.4), no gene assigned.
- ATP + D-Ribulose => ADP + D-Ribulose5-phosphate in the cytosol. ATP:D-ribulose 5-phosphotransferase (EC 2.7.1.16, 2.7.1.47), no gene assigned.
- D-Altronate => H2O + 2-keto-3-deoxygluconate in the cytosol. D-Altronate hydro-lyase (EC 4.2.1.7), no gene assigned.
- NADH + H+ + L-Arabinose => NAD + L-Lyxitol in the cytosol. L-Arabitol:NAD+ 1-oxidoreductase (EC 1.1.1.21), no gene assigned.
- NADPH + H+ + L-Arabinose => NADP + L-Lyxitol in the cytosol. L-Arabitol:NADP+ 1-oxidoreductase (EC 1.1.1.21), no gene assigned.
- L-Arabinose <=> L-Ribulose in the cytosol. L-Arabinose ketol-isomerase (EC 5.3.1.4), no gene assigned.
- ATP + L-Ribulose => ADP + L-ribulose-5-phosphate in the cytosol. ATP:L-ribulose 5-phosphotransferase (EC 2.7.1.16), no gene assigned.
- NAD + D-Altronate <=> NADH + H+ + D-Tagaturonate in the cytosol. D-Altronate:NAD+ 3-oxidoreductase (EC 1.1.1.58), no gene assigned.
- D-Galacturonate <=> D-Tagaturonate in the cytosol. D-Galacturonate ketol-isomerase (EC 5.3.1.12), no gene assigned.
- 4-(4-Deoxy-alpha-D-gluc-4-enuronosyl)-D-galacturonate => 2 5-Dehydro-4-deoxy-D-glucuronate in the cytosol. 4-(4-Deoxy-alpha-D-gluc-4-enuronosyl)-D-galacturonate lyase (EC 4.2.2.6), no gene assigned.
- 5-Dehydro-4-deoxy-D-glucuronate <=> 2,5-Diketo-3-deoxy-D-gluconate in the cytosol. 5-Dehydro-4-deoxy-D-glucuronate ketol-isomerase (EC 5.3.1.17), no gene assigned.
- NADH + H+ + 2,5-Diketo-3-deoxy-D-gluconate => NAD + 2-keto-3-deoxygluconate in the cytosol. 2-Dehydro-3-deoxy-D-gluconate:NAD+ 5-oxidoreductase (EC 1.1.1.125, 1.1.1.127), no gene assigned.
- D-Mannonate => H2O + 2-keto-3-deoxygluconate in the cytosol. D-mannonate hydro-lyase (EC 4.2.1.8), no gene assigned.
- H2O + Digalacturonate => 2 D-Galacturonate in the cytosol. rxn05122 (EC 3.2.1.67), no gene assigned.
- H2O + Glucuronide => Alcohol + Glucuronate in the cytosol. beta-D-Glucuronoside glucuronosohydrolase (EC 3.2.1.31), no gene assigned.
- Glucuronate <=> D-Fructuronate in the cytosol. D-Glucuronate ketol-isomerase (EC 5.3.1.12), no gene assigned.